Pathway: Peptidoglycan biosynthesis - Bartonella schoenbuchensis
KEGG pathway bsch00550
Organism: Bartonella schoenbuchensis (Prokaryotes > Bacteria > Alphaproteobacteria > Bartonella)
Derived from the reference map by orthology, which does not show that the pathway is active here.
Only part of this genome's gene assignments is listed here.
Class: Metabolism > Glycan biosynthesis and metabolism

Reactions
* UDP-N-acetyl-alpha-D-glucosamine => UDP-N-acetyl-3-(1-carboxyvinyl)-D-glucosamine. Phosphoenolpyruvate + UDP-N-acetyl-alpha-D-glucosamine <=> UDP-N-acetyl-3-(1-carboxyvinyl)-D-glucosamine + Orthophosphate (R00660, EC 2.5.1.7). Catalysed by UDP-N-acetylglucosamine 1-carboxyvinyltransferase: murA (AAJP84_06115).
* UDP-N-acetyl-3-(1-carboxyvinyl)-D-glucosamine => UDP-N-acetylmuramate. UDP-N-acetylmuramate + NAD+ <=> UDP-N-acetyl-3-(1-carboxyvinyl)-D-glucosamine + NADH + H+ (R03191, EC 1.3.1.98). Catalysed by UDP-N-acetylmuramate dehydrogenase: murB (AAJP84_00575).
* UDP-N-acetylmuramate => UDP-N-acetylmuramoyl-L-alanine. ATP + UDP-N-acetylmuramate + L-Alanine <=> ADP + Orthophosphate + UDP-N-acetylmuramoyl-L-alanine (R03193, EC 6.3.2.8). Catalysed by UDP-N-acetylmuramate--alanine ligase: murC (AAJP84_00570).
* UDP-N-acetylmuramoyl-L-alanine => UDP-N-acetylmuramoyl-L-alanyl-D-glutamate. ATP + UDP-N-acetylmuramoyl-L-alanine + D-Glutamate <=> ADP + Orthophosphate + UDP-N-acetylmuramoyl-L-alanyl-D-glutamate (R02783, EC 6.3.2.9). Catalysed by UDP-N-acetylmuramoylalanine--D-glutamate ligase: murD (AAJP84_00555).
* UDPMurNAc(oyl-L-Ala-D-gamma-Glu-L-Lys-D-Ala-D-Ala) + di-trans,poly-cis-Undecaprenyl phosphate => MurAc(oyl-L-Ala-D-gamma-Glu-L-Lys-D-Ala-D-Ala)-diphospho-undecaprenol. UDPMurNAc(oyl-L-Ala-D-gamma-Glu-L-Lys-D-Ala-D-Ala) + di-trans,poly-cis-Undecaprenyl phosphate <=> UMP + MurAc(oyl-L-Ala-D-gamma-Glu-L-Lys-D-Ala-D-Ala)-diphospho-undecaprenol (R05629, EC 2.7.8.13). Catalysed by phospho-N-acetylmuramoyl-pentapeptide-transferase: mraY (AAJP84_00550).
* MurAc(oyl-L-Ala-D-gamma-Glu-L-Lys-D-Ala-D-Ala)-diphospho-undecaprenol => Undecaprenyl-diphospho-N-acetylmuramoyl-(N-acetylglucosamine)-L-alanyl-gamma-D-glutamyl-L-lysyl-D-alanyl-D-alanine. MurAc(oyl-L-Ala-D-gamma-Glu-L-Lys-D-Ala-D-Ala)-diphospho-undecaprenol + UDP-N-acetyl-alpha-D-glucosamine <=> Undecaprenyl-diphospho-N-acetylmuramoyl-(N-acetylglucosamine)-L-alanyl-gamma-D-glutamyl-L-lysyl-D-alanyl-D-alanine + UDP (R05662, EC 2.4.1.227). Catalysed by UDP-N-acetylglucosamine--N-acetylmuramyl-(pentapeptide) pyrophosphoryl-undecaprenol N-acetylglucosamine transferase: murG (AAJP84_00565).
* UDP-N-acetylmuramoyl-L-alanyl-D-glutamyl-6-carboxy-L-lysyl-D-alanyl-D-alanine + di-trans,poly-cis-Undecaprenyl phosphate => Undecaprenyl-diphospho-N-acetylmuramoyl-L-alanyl-D-glutamyl-meso-2,6-diaminopimeloyl-D-alanyl-D-alanine. UDP-N-acetylmuramoyl-L-alanyl-D-glutamyl-6-carboxy-L-lysyl-D-alanyl-D-alanine + di-trans,poly-cis-Undecaprenyl phosphate <=> UMP + Undecaprenyl-diphospho-N-acetylmuramoyl-L-alanyl-D-glutamyl-meso-2,6-diaminopimeloyl-D-alanyl-D-alanine (R05630, EC 2.7.8.13). Catalysed by phospho-N-acetylmuramoyl-pentapeptide-transferase: mraY.
* Undecaprenyl-diphospho-N-acetylmuramoyl-L-alanyl-D-glutamyl-meso-2,6-diaminopimeloyl-D-alanyl-D-alanine => Undecaprenyl-diphospho-N-acetylmuramoyl-(N-acetylglucosamine)-L-alanyl-D-glutamyl-meso-2,6-diaminopimeloyl-D-alanyl-D-alanine. Undecaprenyl-diphospho-N-acetylmuramoyl-L-alanyl-D-glutamyl-meso-2,6-diaminopimeloyl-D-alanyl-D-alanine + UDP-N-acetyl-alpha-D-glucosamine <=> Undecaprenyl-diphospho-N-acetylmuramoyl-(N-acetylglucosamine)-L-alanyl-D-glutamyl-meso-2,6-diaminopimeloyl-D-alanyl-D-alanine + UDP (R05032, EC 2.4.1.227). Catalysed by UDP-N-acetylglucosamine--N-acetylmuramyl-(pentapeptide) pyrophosphoryl-undecaprenol N-acetylglucosamine transferase: murG.
* UDP-N-acetyl-3-(1-carboxyvinyl)-D-glucosamine => UDP-N-acetylmuramate. UDP-N-acetylmuramate + NADP+ <=> UDP-N-acetyl-3-(1-carboxyvinyl)-D-glucosamine + NADPH + H+ (R03192, EC 1.3.1.98). Catalysed by UDP-N-acetylmuramate dehydrogenase: murB.
* di-trans,poly-cis-Undecaprenyl diphosphate => di-trans,poly-cis-Undecaprenyl phosphate. di-trans,poly-cis-Undecaprenyl diphosphate + H2O <=> di-trans,poly-cis-Undecaprenyl phosphate + Orthophosphate (R05627, EC 3.6.1.27). Catalysed by undecaprenyl-diphosphatase: AAJP84_03160.

Other genes on the map
* AAJP84_01850: penicillin-binding protein 1A [K05366; EC 2.4.99.28, 3.4.16.4]
